# Protein homeostasis > protein storage > seed storage protein activities > 7S globulin family > globulin seed storage protein (PAP85)

Organism: Oryza sativa Japonica Group
Source: MapMan bin assignment (MapMan store resource 541)

Genes assigned to this bin (2):
- LOC4334398 (cupincin-like)
- LOC_Os03g46100

Identifier: 19.5.1.4.3
Parent bin: Protein homeostasis > protein storage > seed storage protein activities > 7S globulin family
